# Paracoccaceae bacterium isolate RE-M30

Carbohydrate-active enzymes of this genome, by CAZy family (locus or protein name [GenBank protein]).
Taxonomy ID: 1904441
Lineage: cellular organisms; Bacteria; Pseudomonadati; Pseudomonadota; Alphaproteobacteria; Rhodobacterales; Paracoccaceae; unclassified Paracoccaceae
Glycoside Hydrolases (GH) in 2 proteins; GlycosylTransferases (GT) in 14 proteins; Carbohydrate Esterases (CE) in 1 proteins

GH23 (1): MCEREM30_00767 [CAM8670758.1]
GH103 (1): MCEREM30_00736 [CAM8670578.1]
GT2 (6): MCEREM30_00614 [CAM8669892.1]; MCEREM30_00537 [CAM8669374.1]; MCEREM30_00676 [CAM8670230.1]; MCEREM30_00593 [CAM8669766.1]; MCEREM30_00636 [CAM8670024.1]; MCEREM30_00592 [CAM8669759.1]
GT4 (3): MCEREM30_00527 [CAM8669304.1]; MCEREM30_00061 [CAM8665218.1]; MCEREM30_00674 [CAM8670220.1]
GT14 (2): MCEREM30_00672 [CAM8670210.1]; MCEREM30_00516 [CAM8669225.1]
GT28 (1): MCEREM30_00117 [CAM8665768.1]
GT51 (1): MCEREM30_00758 [CAM8670704.1]
GT119 (1): MCEREM30_00118 [CAM8665778.1]
CE11 (1): MCEREM30_00110 [CAM8665698.1]